A KEGG organism pathway
Organism: Enterobacter soli (Prokaryotes > Bacteria > Enterobacteria > Enterobacter)
Genes are placed on KEGG's reference pathway by orthology. The organism may not use every step.

## Reactions
- L-Aspartate => L-Asparagine. ATP + L-Aspartate + Ammonia <=> AMP + Diphosphate + L-Asparagine (R00483, EC 6.3.1.1). Catalysed by aspartate--ammonia ligase: Entas_4427.
- L-Asparagine => L-Aspartate. L-Asparagine + H2O <=> L-Aspartate + Ammonia (R00485, EC 3.5.1.1). Catalysed by L-asparaginase: Entas_1697; L-asparaginase / beta-aspartyl-peptidase: Entas_1316.
- 3-Cyano-L-alanine => gamma-Glutamyl-beta-cyanoalanine. 3-Cyano-L-alanine + L-Glutamate <=> gamma-Glutamyl-beta-cyanoalanine + H2O (R03970, EC 2.3.2.2). Catalysed by gamma-glutamyltranspeptidase / glutathione hydrolase: Entas_0814, Entas_4140.
- 3-Aminopropiononitrile => gamma-Glutamyl-beta-aminopropiononitrile. 3-Aminopropiononitrile + L-Glutamate <=> gamma-Glutamyl-beta-aminopropiononitrile + H2O (R03971, EC 2.3.2.2). Catalysed by gamma-glutamyltranspeptidase / glutathione hydrolase: Entas_0814, Entas_4140.
- Dhurrin => (S)-4-Hydroxymandelonitrile. Dhurrin + H2O <=> (S)-4-Hydroxymandelonitrile + beta-D-Glucose (R10035, EC 3.2.1.21). Catalysed by beta-glucosidase: Entas_2894.
- Glycine <=> L-Serine. 5,10-Methylenetetrahydrofolate + Glycine + H2O <=> Tetrahydrofolate + L-Serine (R00945, EC 2.1.2.1). Catalysed by glycine hydroxymethyltransferase: Entas_3265.
- Prunasin => Mandelonitrile. Prunasin + H2O <=> Mandelonitrile + D-Glucose (R02558, EC 3.2.1.21). Catalysed by beta-glucosidase: Entas_2894.
- Amygdalin => Prunasin. Prunasin + D-Glucose <=> Amygdalin + H2O (R02985, EC 3.2.1.21). Catalysed by beta-glucosidase: Entas_2894.
- Lotaustralin => (2R)-2-Hydroxy-2-methylbutanenitrile. Lotaustralin + H2O <=> (2R)-2-Hydroxy-2-methylbutanenitrile + beta-D-Glucose (R10039, EC 3.2.1.21). Catalysed by beta-glucosidase: Entas_2894.
- Linamarin => Acetone cyanohydrin. Linamarin + H2O <=> Acetone cyanohydrin + beta-D-Glucose (R10040, EC 3.2.1.21). Catalysed by beta-glucosidase: Entas_2894.

## Compounds on the reference map, across all species
Ammonia; Glycine; L-Aspartate; L-Serine; L-Phenylalanine; L-Tyrosine; L-Cysteine; L-Asparagine; L-Valine; Glutamate; L-Isoleucine; Formamide; Mandelonitrile; Prunasin; Hydrogen cyanide; Alanine; Linamarin; 3-Cyano-L-alanine; Acetone cyanohydrin; N-Hydroxy-L-tyrosine; (E)-2-Methylpropanal oxime; (S)-4-Hydroxymandelonitrile; (E)-4-Hydroxyphenylacetaldoxime; Dhurrin; 3-Aminopropiononitrile; gamma-Glutamyl-beta-cyanoalanine; alpha-Aminopropiononitrile; gamma-Amino-gamma-cyanobutanoate; gamma-Glutamyl-beta-aminopropiononitrile; Amygdalin; Lotaustralin; N,N-Dihydroxy-L-tyrosine; Phenylacetonitrile; (Z)-Phenylacetaldehyde oxime; (2R)-2-Hydroxy-2-methylbutanenitrile; (E)-2-Methylbutanal oxime; N-Hydroxy-L-phenylalanine; (E)-Phenylacetaldoxime; N,N-Dihydroxy-L-phenylalanine; N-Hydroxy-L-isoleucine; N,N-Dihydroxy-L-isoleucine; (Z)-2-Methylbutanal oxime; N-Hydroxy-L-valine; N,N-Dihydroxy-L-valine; (Z)-2-Methylpropanal oxime

The pathway described above: Cyanoamino acid metabolism - Enterobacter soli
KEGG pathway eas00460
Class: Metabolism > Metabolism of other amino acids

## Related pathways
- Alanine, aspartate and glutamate metabolism; Glycine, serine and threonine metabolism; Cysteine and methionine metabolism; Valine, leucine and isoleucine biosynthesis; Tyrosine metabolism; Phenylalanine metabolism; beta-Alanine metabolism; Selenocompound metabolism; D-Amino acid metabolism; Glutathione metabolism; Nitrogen metabolism
